Glycerophospholipid metabolism in Dethiobacter alkaliphilus AHT 1

Class: Membrane lipid metabolism. Proteins placed by automatic annotation (unreviewed entries).

Member: glycerol-3-phosphate dehydrogenase [NAD(P)(+)] (EC 1.1.1.94); glycerol-3-phosphate dehydrogenase (NAD(+)) (EC 1.1.1.8). Genes: gpsA (DealDRAFT_2144, C0GI35)
  sn-glycerol 3-phosphate + NAD(+) = dihydroxyacetone phosphate + NADH + H(+) [RHEA:11092]
  sn-glycerol 3-phosphate + NADP(+) = dihydroxyacetone phosphate + NADPH + H(+) [RHEA:11096]
